L-homoserine biosynthesis

Organism: Malus domestica
Source: MdomesticaCyc enzyme list, placed on PMN pathways by enzyme name (computationally predicted pathway/genome database)

Identifier: HOMOSERSYN-PWY
Pathway class: Other Amino Acid Biosynthesis
Part of: superpathway of L-threonine biosynthesis; superpathway of L-isoleucine biosynthesis I; superpathway of L-lysine, L-threonine and L-methionine biosynthesis II
Linked pathways: L-homoserine -> L-methionine biosynthesis I -> L-threonine biosynthesis; L-homoserine -> L-threonine biosynthesis -> L-methionine biosynthesis I; L-aspartate -> L-aspartate biosynthesis
Evidence in the reference record: experimental

Summary (from the reference record of this pathway):
General Background: The amino-acid L-aspartate is central to the synthesis of several other amino-acids (see superpathway of lysine, threonine and methionine biosynthesis II), amongst those are L-threonine and L-methionine. Both of these compounds are synthesized from L-homoserine via O-phospho-L-homoserine. The pathway presented here shows the conversion of L-aspartate into O-phospho-L-homoserine. Although this pathway is composed of three catalytic steps, in bacteria and plant, the first (EC 2.7.2.4) and third (EC 1.1.1.3) of these steps are catalyzed by a multifunctional enzyme [PMID 16216875].

Reactions in order:
1. L-aspartate + ATP => L-aspartyl-4-phosphate + ADP (EC 2.7.2.4; ASPARTATEKIN-RXN)
   enzyme: aspartate kinase, encoded by MD05G1003800, MD09G1003700, MD10G1004700, MD16G1129600, MD17G1007300
2. L-aspartyl-4-phosphate + NADPH + H+ <=> L-aspartate 4-semialdehyde + phosphate + NADP+ (EC 1.2.1.11; ASPARTATE-SEMIALDEHYDE-DEHYDROGENASE-RXN)
   enzyme: aspartate-semialdehyde dehydrogenase, encoded by MD13G1019500, MD13G1041100, MD16G1017700
3. L-aspartate 4-semialdehyde + NAD(P)H + H+ => L-homoserine + NAD(P)+ (EC 1.1.1.3; HOMOSERDEHYDROG-RXN)
   enzyme: homoserine dehydrogenase, encoded by MD05G1003800, MD05G1004700, MD10G1004700, MD11G1179300

Genes (10): MD05G1003800, MD09G1003700, MD10G1004700, MD16G1129600, MD17G1007300, MD13G1019500, MD13G1041100, MD16G1017700, MD05G1004700, MD11G1179300
